Pathway: Phosphonate and phosphinate metabolism - Yamadazyma tenuis
KEGG pathway cten00440
Organism: Yamadazyma tenuis (Eukaryotes > Fungi > Ascomycetes > Pichiomycetes)
Genes are placed on KEGG's reference pathway by orthology. The organism may not use every step.
Class: Metabolism > Metabolism of other amino acids

Natural products containing carbon-phosphorous bonds, so-called C-P compounds, are derivatives of phosphonate and phosphinate with substitution of alkyl group for hydrogen of phosphorus-hydrogen bonds. C-P compounds have been found in many organisms, but only protists and bacteria, mostly Actinobacteria, have biosynthetic capacity. A common reaction in the biosynthetic pathway is C-P bond forming reaction from phosphoenolpyruvate (PEP) to phosphonopyruvate (PnPy) catalyzed by PEP phosphomutase. 2-Aminoethylphosphonate (AEP) is the most abundant C-P compound in the natural world. AEP derivatives include phosphonoprotein, phosphonoglycan, and phosphonolipid. Other known C-P compounds are bioactive substances used in medicine (antibiotics) and agriculture (herbicide) such as fosfomycin, FR-33289, rhizocticin, and bialaphos.

Reactions:
- CMP-2-aminoethylphosphonate => Diacylglyceryl-2-aminoethylphosphonate. CMP-2-aminoethylphosphonate + 1,2-Diacyl-sn-glycerol <=> CMP + Diacylglyceryl-2-aminoethylphosphonate (R04920, EC 2.7.8.1). Catalysed by ethanolaminephosphotransferase: EPT1 (18246573).
- N-Trimethyl-2-aminoethylphosphonate => CMP-N-trimethyl-2-aminoethylphosphonate. CTP + N-Trimethyl-2-aminoethylphosphonate <=> Diphosphate + CMP-N-trimethyl-2-aminoethylphosphonate (R02590, EC 2.7.7.15). Catalysed by choline-phosphate cytidylyltransferase: PCT1 (18246145).
